Organism: Inhella crocodyli. Proteins placed by automatic annotation (unreviewed entries).

Other members. Genes: lspA (EOD73_04355, A0A437LS85)

Pathway: lipoprotein biosynthesis (signal peptide cleavage) (protein modification) in Inhella crocodyli.
